A KEGG organism pathway
Organism: Scomber japonicus (chub mackerel) (Eukaryotes > Animals > Fishes > other Teleostei)
The steps and any description are KEGG's general ones. This genome's genes are matched to them by orthology.

Genes
- cftr (128358564): cystic fibrosis transmembrane conductance regulator [K05031; EC 5.6.1.6]
- abcc8 (128359295): ATP-binding cassette sub-family C member 8 isoform X1 [K05032]
- abcc9 (128385115): LOW QUALITY PROTEIN: ATP-binding cassette sub-family C member 9 [K05033]
- abca7 (128362401): phospholipid-transporting ATPase ABCA1 [K05641]
- abca1b (128363280): phospholipid-transporting ATPase ABCA1b isoform X1 [K05641]
- 128375911: phospholipid-transporting ATPase ABCA1-like isoform X1 [K05641]
- 128384387: phospholipid-transporting ATPase ABCA1-like [K05641]
- abca2 (128365410): ATP-binding cassette sub-family A member 2 isoform X1 [K05642]
- abca3b (128379449): phospholipid-transporting ATPase ABCA3 [K05643]
- 128368927: retinal-specific phospholipid-transporting ATPase ABCA4-like isoform X1 [K05644]
- abca4a (128382731): retinal-specific phospholipid-transporting ATPase ABCA4a [K05644]
- abca12 (128368367): glucosylceramide transporter ABCA12 [K05646]
- tap1 (128366653): antigen peptide transporter 1 [K05653; EC 7.4.2.14]
- tap2a (128374423): antigen peptide transporter 2a [K05654; EC 7.4.2.14]
- tap2t (128381631): antigen peptide transporter 2 [K05654; EC 7.4.2.14]
- abcb8 (128368573): mitochondrial potassium channel ATP-binding subunit [K05655]
- abcb9 (128365491): ATP-binding cassette sub-family B member 9 [K05656]
- abcb10 (128356874): ATP-binding cassette sub-family B member 10, mitochondrial [K05657]
- abcb4 (128366786): ATP-binding cassette, sub-family B (MDR\/TAP), member 4 [K05658; EC 7.6.2.2]
- abcb6a (128354554): ATP-binding cassette sub-family B member 6 [K05661]
- abcb6b (128367674): ATP-binding cassette sub-family B member 6 [K05661]
- abcb7 (128363168): iron-sulfur clusters transporter ABCB7, mitochondrial [K05662]
- 128354559: bile salt export pump-like [K05664]
- abcb11a (128368434): bile salt export pump [K05664]
- abcc6a (128375695): multidrug resistance-associated protein 1 [K05665; EC 7.6.2.3]
- abcc1 (128378292): multidrug resistance-associated protein 1 [K05665; EC 7.6.2.3]
- 128380336: multidrug resistance-associated protein 1-like isoform X1 [K05665; EC 7.6.2.3]
- abcc2 (128373102): canalicular multispecific organic anion transporter 1 [K05666]
- abcc3 (128380961): ATP-binding cassette sub-family C member 3 [K05667]
- 128360058: ATP-binding cassette sub-family C member 5-like [K05668]
- wu:fb13g09 (128363185): ATP-binding cassette sub-family C member 5 [K05668]
- 128373334: ATP-binding cassette sub-family C member 12-like [K05672]
- abcc12 (128379760): ATP-binding cassette sub-family C member 12 [K05672]
- 128354094: ATP-binding cassette sub-family C member 4-like isoform X1 [K05673]
- 128354213: ATP-binding cassette sub-family C member 4-like [K05673]
- 128367577: ATP-binding cassette sub-family C member 4-like [K05673]
- abcc10 (128375303): ATP-binding cassette sub-family C member 10 isoform X1 [K05674]
- abcd1 (128357468): ATP-binding cassette sub-family D member 1 [K05675; EC 7.6.2.4]
- 128385276: ATP-binding cassette sub-family D member 2-like [K05676; EC 7.6.2.4]
- abcd3a (128382513): ATP-binding cassette sub-family D member 3a isoform X1 [K05677; EC 7.6.2.4]
- abcg1 (128360288): ATP-binding cassette sub-family G member 1 [K05679]
- 128360404: ATP-binding cassette sub-family G member 4-like isoform X1 [K05680]
- abcg4a (128371631): ATP-binding cassette sub-family G member 4 [K05680]
- 128370455: broad substrate specificity ATP-binding cassette transporter ABCG2-like [K05681]
- abcg2b (128377452): broad substrate specificity ATP-binding cassette transporter ABCG2b [K05681]
- 128384069: broad substrate specificity ATP-binding cassette transporter ABCG2-like [K05681]
- abcg5 (128372438): ATP-binding cassette sub-family G member 5 [K05683]
- abcg8 (128372437): ATP-binding cassette sub-family G member 8 [K05684]

Name of this pathway: ABC transporters - Scomber japonicus (chub mackerel)
KEGG pathway sjo02010
Class: Environmental Information Processing > Membrane transport
